MapMan bin: Cytoskeleton organisation > microtubular network > Kinesin microtubule-based motor protein activities > motor protein (Kinesin-5)
Species: Lotus japonicus
Database: MapMan bin assignment (MapMan store resource 543)
Identifier: 20.1.3.4
Parent bin: Cytoskeleton organisation > microtubular network > Kinesin microtubule-based motor protein activities

Genes assigned to this bin (3):
- lotjagi3g1v0276800
- lotjagi5g1v0070400
- lotjagi5g1v0098700
